Pathway: Carbapenem biosynthesis - Propionimicrobium sp. PCR01-08-3
KEGG pathway prop00332
Organism: Propionimicrobium sp. PCR01-08-3 (Prokaryotes > Bacteria > Actinomycetota > Propionimicrobium)
Genes are placed on KEGG's reference pathway by orthology. The organism may not use every step.
Class: Metabolism > Biosynthesis of other secondary metabolites

Carbapenems are broad-spectrum beta-lactam antibiotics, which are often considered as the antibiotics of last resort. A naturally occurring carbapenem, thienamycin, was first discovered in Streptomyces cattleya. This diagram shows how a simple carbapenem, carbapenem-3-carboxylate, is synthesized from malonyl-CoA and pyrroline-5-carboxylate. For structurally complex carbapenems, such as thienamycin, olivanic acid, epi-thienamycin and carbapenems of the OA-6129 group, uncertainty remains about the mechanism and timing for the inversion of the C-5 carbapenam bridgehead, the desaturation of the C-2/C-3 bond and the attachment of the C-2 and C-6 side chains.

## Reactions
* L-Glutamate => L-Glutamyl 5-phosphate. ATP + L-Glutamate <=> ADP + L-Glutamyl 5-phosphate (R00239, EC 2.7.2.11). Catalysed by glutamate 5-kinase: proB (QQ658_03980).
* L-Glutamyl 5-phosphate => L-Glutamate 5-semialdehyde. L-Glutamate 5-semialdehyde + Orthophosphate + NADP+ <=> L-Glutamyl 5-phosphate + NADPH + H+ (R03313, EC 1.2.1.41). Catalysed by glutamate-5-semialdehyde dehydrogenase: QQ658_04290.

## Compounds on the reference map, across all species
CoA; L-Glutamate; Malonyl-CoA; L-Cysteine; L-Proline; Pantetheine; Pantetheine 4'-phosphate; L-Glutamate 5-semialdehyde; L-Glutamyl 5-phosphate; (S)-1-Pyrroline-5-carboxylate; Thienamycin; (5R)-Carbapen-2-em-3-carboxylate; Epithienamycin E; (2S,5S)-trans-Carboxymethylproline; (3S,5S)-Carbapenam-3-carboxylic acid; 8-Dehydroxythienamycin; Northienamycin; OA-6129 B1; OA-6129 B2; N-Acetylthienamycin; Epithienamycin F; OA-6129 A; OA-6129 C; MM 4550; Deacetylepithienamycin F; C20817; C20818; C20819; 2,3-Dihydrothienamycin; C20821; C20822; C20823

## Related pathways
* Arginine and proline metabolism
